Organism: Sus scrofa

Inferred computationally, by protein orthology, from the curated human pathway; names of forms and residue numbers follow that pathway's proteins.

Steps, following the curated links (steps without a link are placed after those that make their inputs):

(1) ST3GAL1-4 transfers sialic acid to the T antigen at the alpha 3 position
Equation: CMP-Neu5Ac + T antigens => Sialyl-2,3 T antigens + CMP + H+
Takes place in: Golgi lumen
Enzyme or catalyst: ST3GAL1-4 [Golgi membrane], beta-D-galactosyl-(1->3)-N-acetyl-beta-D-galactosaminide alpha-2,3- sialyltransferase activity (EC 2.4.3.2)
Where:
  CMP-Neu5Ac = CMP-N-acetyl-beta-neuraminate(2-)
  T antigens = any of T-antigen (MUC1), T-antigen (MUC13), T-antigen (MUC15), T-antigen (MUC16) homologue F1S2M2, T-antigen (MUC20), T-antigen (MUC4), T-antigen (MUC5AC), T-antigen (MUC5B), T-antigen (MUC6)
  T-antigen (MUC1): with O-(N-acetylamino)galactosyl-L-serine
  T-antigen (MUC13): with O-(N-acetylamino)galactosyl-L-serine
  T-antigen (MUC15): with O-(N-acetylamino)galactosyl-L-serine
  T-antigen (MUC16) homologue F1S2M2: with O-(N-acetylamino)galactosyl-L-serine
  T-antigen (MUC20): with O-(N-acetylamino)galactosyl-L-serine
  T-antigen (MUC4): with O-(N-acetylamino)galactosyl-L-serine
  T-antigen (MUC5AC): with O-(N-acetylamino)galactosyl-L-serine
  T-antigen (MUC5B): with O-(N-acetylamino)galactosyl-L-serine
  T-antigen (MUC6): with O-(N-acetylamino)galactosyl-L-serine
  Sialyl-2,3 T antigens = any of Sialyl-2,3 T-antigen (MUC1), Sialyl-2,3 T-antigen (MUC13), Sialyl-2,3 T-antigen (MUC15), Sialyl-2,3 T-antigen (MUC16) homologue F1S2M2, Sialyl-2,3 T-antigen (MUC20), Sialyl-2,3 T-antigen (MUC4), Sialyl-2,3 T-antigen (MUC5AC), Sialyl-2,3 T-antigen (MUC5B), Sialyl-2,3 T-antigen (MUC6)
  Sialyl-2,3 T-antigen (MUC1): with O-(N-acetylamino)galactosyl-L-serine
  Sialyl-2,3 T-antigen (MUC13): with O-(N-acetylamino)galactosyl-L-serine
  Sialyl-2,3 T-antigen (MUC15): with O-(N-acetylamino)galactosyl-L-serine
  Sialyl-2,3 T-antigen (MUC16) homologue F1S2M2: with O-(N-acetylamino)galactosyl-L-serine
  Sialyl-2,3 T-antigen (MUC20): with O-(N-acetylamino)galactosyl-L-serine
  Sialyl-2,3 T-antigen (MUC4): with O-(N-acetylamino)galactosyl-L-serine
  Sialyl-2,3 T-antigen (MUC5AC): with O-(N-acetylamino)galactosyl-L-serine
  Sialyl-2,3 T-antigen (MUC5B): with O-(N-acetylamino)galactosyl-L-serine
  Sialyl-2,3 T-antigen (MUC6): with O-(N-acetylamino)galactosyl-L-serine
  CMP = cytidine 5'-monophosphate(2-)
  ST3GAL1-4 = any of ST3GAL1, ST3GAL2, ST3GAL3, ST3GAL4
PMID: 8611500, 10504389, 8920913, 8333853
Follows, from another pathway: C1GALT1 transfers Galactose to the Tn antigen forming Core 1 glycoproteins (T antigens)
Followed by: step 2

(2) ST6GALNAC3/4 transfers sialic acid to the sialyl T antigen to form the disialyl T antigen
Equation: Sialyl-2,3 T antigens + CMP-Neu5Ac => CMP + Disialyl T antigens + H+
Takes place in: Golgi lumen
Enzyme or catalyst: ST6GALNAC3/4 [Golgi membrane], alpha-N-acetylneuraminyl-2,3-beta-galactosyl-1,3-N-acetyl-galactosaminide 6-alpha-sialyltransferase activity (EC 2.4.3.7)
Where:
  Disialyl T antigens = any of Disialyl T-antigen (MUC1), Disialyl T-antigen (MUC13), Disialyl T-antigen (MUC15), Disialyl T-antigen (MUC16) homologue F1S2M2, Disialyl T-antigen (MUC20), Disialyl T-antigen (MUC4), Disialyl T-antigen (MUC5AC), Disialyl T-antigen (MUC5B), Disialyl T-antigen (MUC6)
  Disialyl T-antigen (MUC1): with O-(N-acetylamino)galactosyl-L-serine
  Disialyl T-antigen (MUC13): with O-(N-acetylamino)galactosyl-L-serine
  Disialyl T-antigen (MUC15): with O-(N-acetylamino)galactosyl-L-serine
  Disialyl T-antigen (MUC16) homologue F1S2M2: with O-(N-acetylamino)galactosyl-L-serine
  Disialyl T-antigen (MUC20): with O-(N-acetylamino)galactosyl-L-serine
  Disialyl T-antigen (MUC4): with O-(N-acetylamino)galactosyl-L-serine
  Disialyl T-antigen (MUC5AC): with O-(N-acetylamino)galactosyl-L-serine
  Disialyl T-antigen (MUC5B): with O-(N-acetylamino)galactosyl-L-serine
  Disialyl T-antigen (MUC6): with O-(N-acetylamino)galactosyl-L-serine
  ST6GALNAC3/4 = any of ST6GALNAC4, ST6GALNAC3
PMID: 11062056

(3) ST6GALNAC2 transfers sialic acid to Core 1 mucins
Equation: CMP-Neu5Ac + T antigens => CMP + H+ + Sialyl-2,6 T antigens
Takes place in: Golgi lumen
Enzyme or catalyst: ST6GALNAC2 [Golgi membrane], sialyltransferase activity (EC 2.4.99)
Where:
  Sialyl-2,6 T antigens = any of Sialyl T-antigen (MUC1), Sialyl T-antigen (MUC13), Sialyl T-antigen (MUC15), Sialyl T-antigen (MUC16) homologue F1S2M2, Sialyl T-antigen (MUC20), Sialyl T-antigen (MUC4), Sialyl T-antigen (MUC5AC), Sialyl T-antigen (MUC5B), Sialyl T-antigen (MUC6)
  Sialyl T-antigen (MUC1): with O-(N-acetylamino)galactosyl-L-serine
  Sialyl T-antigen (MUC13): with O-(N-acetylamino)galactosyl-L-serine
  Sialyl T-antigen (MUC15): with O-(N-acetylamino)galactosyl-L-serine
  Sialyl T-antigen (MUC16) homologue F1S2M2: with O-(N-acetylamino)galactosyl-L-serine
  Sialyl T-antigen (MUC20): with O-(N-acetylamino)galactosyl-L-serine
  Sialyl T-antigen (MUC4): with O-(N-acetylamino)galactosyl-L-serine
  Sialyl T-antigen (MUC5AC): with O-(N-acetylamino)galactosyl-L-serine
  Sialyl T-antigen (MUC5B): with O-(N-acetylamino)galactosyl-L-serine
  Sialyl T-antigen (MUC6): with O-(N-acetylamino)galactosyl-L-serine
PMID: 10742600
Follows, from another pathway: C1GALT1 transfers Galactose to the Tn antigen forming Core 1 glycoproteins (T antigens)

(4) ST6GAL1 transfers sialic acid to Tn antigens to form sTn antigens
Equation: CMP-Neu5Ac + Tn antigens => CMP + Sialyl Tn antigens + H+
Takes place in: Golgi lumen
Enzyme or catalyst: ST6GAL1 [Golgi membrane], beta-galactoside alpha-2,6-sialyltransferase activity (EC 2.4.3.1)
Where:
  Tn antigens = any of GalNAc-MUC1(24-1255), GalNAc-MUC13, GalNAc-MUC15, GalNAc-MUC16 homologue F1S2M2, GalNAc-MUC20, GalNAc-MUC4(29-4687), GalNAc-MUC5AC, GalNAc-MUC5B(26-5703), GalNAc-MUC6(23-2439)
  GalNAc-MUC1(24-1255): with O-(N-acetylamino)galactosyl-L-serine
  GalNAc-MUC13: with O-(N-acetylamino)galactosyl-L-serine
  GalNAc-MUC15: with O-(N-acetylamino)galactosyl-L-serine
  GalNAc-MUC16 homologue F1S2M2: with O-(N-acetylamino)galactosyl-L-serine
  GalNAc-MUC20: with O-(N-acetylamino)galactosyl-L-serine
  GalNAc-MUC4(29-4687): with O-(N-acetylamino)galactosyl-L-serine
  GalNAc-MUC5AC: with O-(N-acetylamino)galactosyl-L-serine
  GalNAc-MUC5B(26-5703): with O-(N-acetylamino)galactosyl-L-serine
  GalNAc-MUC6(23-2439): with O-(N-acetylamino)galactosyl-L-serine
  Sialyl Tn antigens = any of Sialyl Tn antigen (MUC1), Sialyl Tn antigen (MUC13), Sialyl Tn antigen (MUC15), Sialyl Tn antigen (MUC16) homologue F1S2M2, Sialyl Tn antigen (MUC20), Sialyl Tn antigen (MUC4), Sialyl Tn antigen (MUC5AC), Sialyl Tn antigen (MUC5B), Sialyl Tn antigen (MUC6)
  Sialyl Tn antigen (MUC1): with O-(N-acetylamino)galactosyl-L-serine
  Sialyl Tn antigen (MUC13): with O-(N-acetylamino)galactosyl-L-serine
  Sialyl Tn antigen (MUC15): with O-(N-acetylamino)galactosyl-L-serine
  Sialyl Tn antigen (MUC16) homologue F1S2M2: with O-(N-acetylamino)galactosyl-L-serine
  Sialyl Tn antigen (MUC20): with O-(N-acetylamino)galactosyl-L-serine
  Sialyl Tn antigen (MUC4): with O-(N-acetylamino)galactosyl-L-serine
  Sialyl Tn antigen (MUC5AC): with O-(N-acetylamino)galactosyl-L-serine
  Sialyl Tn antigen (MUC5B): with O-(N-acetylamino)galactosyl-L-serine
  Sialyl Tn antigen (MUC6): with O-(N-acetylamino)galactosyl-L-serine
PMID: 2373995, 15466199, 16319059, 33792183
Follows, from another pathway: Addition of GalNAc to mucins to form the Tn antigen

Members (17): F1S2M2, MUC1, MUC13, MUC15, MUC20, MUC4, MUC5AC, MUC5B, MUC6, ST3GAL1, ST3GAL2, ST3GAL3, ST3GAL4, ST6GAL1, ST6GALNAC2, ST6GALNAC3, ST6GALNAC4

These steps make up the pathway: Termination of O-glycan biosynthesis
Reactome R-SSC-977068; GO: protein O-linked glycosylation via N-acetylgalactosamine (GO:0016266)

Part of: O-linked glycosylation of mucins

PMID: 20301246